AGORA2 Slackia faecicanis DSM 17537: genome-scale metabolic model of Slackia faecicanis DSM 17537 (version 2.01)
AGORA2 reconstructs the metabolism of human-associated microbes: drafts from KBase/ModelSEED refined with the DEMETER pipeline (Heinken et al. 2023, PMID 36658342).

The model has 831 reactions, 834 metabolites and 417 genes. Metabolites by compartment: cytosol 743, extracellular space 91.

Subsystems (reactions, genes):
- Glycerophospholipid metabolism: 141, 13
- Exchange/demand reaction: 102, 101
- Transport, extracellular: 97, 50
- Fatty acid synthesis: 96, 5
- Cell wall biosynthesis: 37, 19
- Nucleotide interconversion: 34, 16
- Valine, leucine, and isoleucine metabolism: 19, 9
- Peptide metabolism: 18, 2
- Folate metabolism: 17, 10
- Glycolysis/gluconeogenesis: 17, 12
- Reactions with no subsystem: 15, 26
- Ubiquinone and other terpenoid-quinone biosynthesis: 13, 0
- Terpenoid backbone biosynthesis: 13, 7
- Arginine and proline metabolism: 12, 11
- Pyruvate metabolism: 12, 10
- Methionine and cysteine metabolism: 12, 10
- Glycine, serine, alanine, and threonine metabolism: 12, 13
- Purine synthesis: 11, 9
- Aminosugar metabolism: 11, 8
- Citric acid cycle: 9, 8
- Pyrimidine synthesis: 9, 10
- Phenylalanine metabolism: 9, 9
- CoA synthesis: 8, 7
- Thiamine metabolism: 8, 7
- Vitamin B6 metabolism: 7, 4
- NAD metabolism: 7, 5
- Pentose phosphate pathway: 7, 7
- Vitamin B12 metabolism: 6, 0
- Alanine and aspartate metabolism: 6, 9
- Nucleotide salvage pathway: 4, 4
- Glyoxylate and dicarboxylate metabolism: 4, 9
- Propanoate metabolism: 3, 3
- Beta-alanine metabolism: 3, 1
- Fatty acid oxidation: 3, 3
- Biotin metabolism: 3, 3
- Starch and sucrose metabolism: 3, 1
- Lysine metabolism: 3, 2
- Tetrahydrobiopterin metabolism: 3, 2
- Cholesterol metabolism: 3, 1
- Vitamin B2 metabolism: 3, 3
- Glutamate metabolism: 3, 4
- Histidine metabolism: 3, 3
- Aminobenzoate degradation: 2, 2
- Purine catabolism: 2, 3
- Glutathione metabolism: 2, 2
- Heme synthesis: 2, 2
- Others: 2, 2
- Urea cycle: 2, 1
- Galactose metabolism: 2, 2
- Unassigned: 2, 1
- Carbon fixation pathways in prokaryotes: 1, 1
- Pyrimidine catabolism: 1, 1
- tRNA Charging: 1, 1
- Oxidative phosphorylation: 1, 1
- Selenoamino acid metabolism: 1, 1
- Nucleotide sugar metabolism: 1, 1
- ROS detoxification: 1, 1
- Sulfur metabolism: 1, 1
- Tyrosine metabolism: 1, 5